Organism: Blastocystis hominis. Proteins placed by automatic annotation (unreviewed entries).

Member: tRNA (guanine(46)-N(7))-methyltransferase (EC 2.1.1.33). Genes: GSBLH_T00004232001 (D8M8W7)
  guanosine(46) in tRNA + S-adenosyl-L-methionine = N(7)-methylguanosine(46) in tRNA + S-adenosyl-L-homocysteine [RHEA:42708]

Pathway: N(7)-methylguanine-tRNA biosynthesis (trna modification) in Blastocystis hominis.
